TCA cycle in Bathymodiolus thermophilus thioautotrophic gill symbiont EPR9N

Genome GCF_003711265.1 (Gammaproteobacteria); 9 of 16 orthologous groups present.

- GltA, Citrate synthase (COG0372; EC 2.3.3.16): MS2017_RS00640 (WP_071564556.1, 378 aa)
  oxaloacetate + acetyl-CoA + H2O = citrate + CoA + H(+)
- AcnB, Aconitase B (COG1049; EC 4.2.1.3): MS2017_RS00990 (WP_122950965.1, 852 aa)
  citrate = D-threo-isocitrate
- Icd, Isocitrate dehydrogenase (COG0538; EC 1.1.1.42): MS2017_RS06940 (WP_071563436.1, 416 aa)
  D-threo-isocitrate + NADP(+) = 2-oxoglutarate + CO2 + NADPH
- LeuB, Isocitrate dehydrogenase (COG0473; EC 1.1.1.42): MS2017_RS09975 (WP_122952077.1, 356 aa)
  D-threo-isocitrate + NADP(+) = 2-oxoglutarate + CO2 + NADPH
- SucD, Succinyl-CoA synthetase, alpha subunit (COG0074; EC 6.2.1.5): MS2017_RS09385 (WP_071565122.1, 289 aa)
  succinate + ATP + CoA = succinyl-CoA + ADP + phosphate
- SucC, Succinyl-CoA synthetase, beta subunit (COG0045; EC 6.2.1.5): MS2017_RS09380 (WP_071565123.1, 390 aa)
  succinate + ATP + CoA = succinyl-CoA + ADP + phosphate
- SdhA, Succinate dehydrogenase, flavoprotein subunit (COG1053; EC 1.3.5.1): MS2017_RS10190 (WP_071565143.1, 635 aa)
  a quinone + succinate = fumarate + a quinol
- TtdA, Fumarate hydratase class I, N-terminal domain (COG1951; EC 4.2.1.2): MS2017_RS02490 (WP_122951144.1, 496 aa)
  (S)-malate = fumarate + H2O
- FumA, Fumarate hydratase class I, C-terminal domain (COG1838; EC 4.2.1.2): MS2017_RS02490 (WP_122951144.1, 496 aa)
  (S)-malate = fumarate + H2O
Not found in this genome: AcnA (COG1048), IcdM (COG2838), SucA (COG0567), SdhB/FrdB (COG0479), FumC (COG0114), Mdh (COG0039), AllD (COG2055)
